Gluconeogenesis in Akkermansia muciniphila ATCC BAA-835

Genome GCF_000020225.1 (Verrucomicrobiota); 3 of 6 orthologous groups present.

- PpsA, Phosphoenolpyruvate synthase/pyruvate phosphate dikinase (COG0574; EC 2.7.9.1;EC 2.7.9.2): AMUC_RS10545 (WP_012421001.1, 914 aa)
- PckG, Phosphoenolpyruvate carboxykinase, GTP-dependent (COG1274; EC 4.1.1.32): AMUC_RS06455 (WP_012420250.1, 608 aa)
- SuhB, Archaeal fructose-1,6-bisphosphatase (COG0483; EC 3.1.3.11): AMUC_RS06655 (WP_012420282.1, 254 aa)
Not found in this genome: PckA (COG1866), Fbp (COG0158), FbpC (COG3855)
